A KEGG organism pathway
Organism: Streptomyces cinnabarinus (Prokaryotes > Bacteria > Actinomycetota > Streptomyces)
Derived from the reference map by orthology, which does not show that the pathway is active here.

Interactions and regulation (reference wiring, genes placed by orthology):
* Key: -> activation, -| inhibition, => induced expression, =| repressed expression, --- binding, -+- dissociation, ..> indirect effect, -/- lost interaction, ... state change.
* STRCI_005540 [MMAB] -> Cob(II)alamin (binding/association)
* Cobamide coenzyme --- meaB

Genes:
* STRCI_005540: cob(I)yrinic acid a,c-diamide adenosyltransferase [K00798; EC 2.5.1.17]
* meaB (STRCI_005556): methylmalonyl Co-A mutase-associated GTPase MeaB [K07588; EC 3.6.5.-]
* metH (STRCI_001729): methionine synthase [K00548; EC 2.1.1.13]

Name of this pathway: Cobalamin transport and metabolism - Streptomyces cinnabarinus
KEGG pathway scir04980
Class: Organismal Systems > Digestive system
